pyridoxal 5'-phosphate salvage II (plants)

Organism: Sorghum bicolor
Source: SorghumBicolorCyc table of 20230103 (computationally predicted pathway/genome database)

Steps:
1. pyridoxine 5'-phosphate + H2O => pyridoxine + phosphate (EC 3.1.3.74; RXN-14181; location: periplasm (sensu Gram-negative Bacteria))
   no enzyme is linked to this step in the database
   follows step 2
2. ATP + pyridoxine => H+ + ADP + pyridoxine 5'-phosphate (EC 2.7.1.35; PNKIN-RXN)
   no enzyme is linked to this step in the database
   follows step 3, 4
3. dioxygen + pyridoxine 5'-phosphate => hydrogen peroxide + pyridoxal 5'-phosphate (EC 1.4.3.5; PNPOXI-RXN)
   enzyme: pyridoxine 5'-phosphate oxidase, encoded by Sobic.001G532600
   follows step 4, 5
4. H+ + NADPH + pyridoxal <=> NADP+ + pyridoxine (EC 1.1.1.65; PYRIDOXINE-4-DEHYDROGENASE-RXN)
   enzyme: pyridoxine 4-dehydrogenase, encoded by Sobic.001G193700, Sobic.006G140700, Sobic.002G030900
   follows step 5
5. pyridoxal + ATP => pyridoxal 5'-phosphate + H+ + ADP (EC 2.7.1.35; PYRIDOXKIN-RXN)
   enzyme: pyridoxal kinase, encoded by Sobic.008G156300
   follows step 9, 3
6. pyridoxamine 5'-phosphate + H2O => pyridoxamine + phosphate (EC 3.1.3.74; RXN-14046)
   no enzyme is linked to this step in the database
   follows step 8, 7
7. ATP + pyridoxamine => H+ + ADP + pyridoxamine 5'-phosphate (EC 2.7.1.35; PYRAMKIN-RXN)
   no enzyme is linked to this step in the database
   follows step 8
8. dioxygen + H2O + pyridoxamine 5'-phosphate => ammonium + hydrogen peroxide + pyridoxal 5'-phosphate (EC 1.4.3.5; PMPOXI-RXN)
   enzyme: pyridoxamine 5'-phosphate oxidase, encoded by Sobic.001G532600
   follows step 6
9. pyridoxal 5'-phosphate + H2O => pyridoxal + phosphate (EC 3.1.3.74; 3.1.3.74-RXN; location: periplasm (sensu Gram-negative Bacteria), cytosol)
   enzyme: pyridoxal phosphatase, encoded by Sobic.003G444200, Sobic.004G098000, Sobic.007G184200, Sobic.001G125000, Sobic.001G027300, Sobic.001G422100, Sobic.002G388400
   follows step 5, 3

Genes (12): Sobic.001G532600, Sobic.001G193700, Sobic.006G140700, Sobic.002G030900, Sobic.008G156300, Sobic.003G444200, Sobic.004G098000, Sobic.007G184200, Sobic.001G125000, Sobic.001G027300, Sobic.001G422100, Sobic.002G388400

Identifier: PWY-7204
Synonyms: vitamin B6 salvage (plants)
Pathway class: Vitamin B6 Biosynthesis
Evidence in the reference record: computational

Summary (from the reference record of this pathway):
Vitamin B6 is a group term for pyridoxal (PL), pyridoxine (PN), pyridoxamine (PM) and their 5'-phosphorylated derivatives pyridoxal 5'-phosphate (PLP), pyridoxine 5'-phosphate (PNP) and pyridoxamine 5'-phosphate (PMP) which are also referred to as vitamers. Plants, fungi and bacteria possess the biosynthetic capability to produce vitamin B6 via a de novo PLP biosynthesis [PMID 17822383] however auxotrophic organisms such as mammalians require the external uptake of the non-phosphorylated vitamers which are then being converted to PLP in the intracellular vitamin B6 salvage pathway [PMID 15483325]. Pyridoxal 5'-phosphate is considered the active form of vitamin B6 and is involved as essential cofactor in amino acid biosynthetic pathways [PMID 7840669] [PMID 11402193] [PMID 11344332] and a diversity of other enzymatic reactions [PMID 17512961] [PMID 19145213]. In plants, PLP is known as cofactor of various key enzymes which play a role in ethylene biosynthesis [PMID 10557240], chlorophyll and tetrapyrrole synthesis [PMID 12767809], de novo sphingolipid biosynthesis [PMID 11171191] and carbohydrate metabolism [PMID 6778873]. Moreover, vitamers have been shown to have antioxidant properties impeding the formation of reactive oxygen species (ROS) and are considered to be involved in stress response pathways [PMID 10687384] [PMID 17227548] [PMID 19903353] [PMID 19145213]. The vitamin B6 salvage pathway for plants is very similar to the bacterial variant (see pyridoxal 5'-phosphate salvage I). Three enzymes from plants catalyzing main reactions in the salvage pathway have been characterized so far. The non-phophorylated vitamers PL, PN, and PM are phosphorylated to PLP, PNP, and PMP through pyridoxal kinase(s). So far the phosphorylation of pyridoxal to pyridoxal 5'-phosphate has been demonstrated in wheat and Arabidopsis. Although not tested as substrates in these experiments it is expected that the pyridoxal kinase works likewise with pyridoxine and pyridoxamine [PMID 12244454] [PMID 15499907]. The reverse reactions catalyzed by phosphatases have been suggested based on homologues of microbial and animal genes that exist in plant genomes but no enzymes have been reported yet. The formed phosphorylated vitamers, i.e. pyridoxine 5'-phosphate and pyridoxamine 5'-phosphate are converted to pyridoxal 5'-phosphate by the catalytic action of pyridoxine/pyrimidine 5'-phosphate oxidases [PMID 17224143] [PMID 7138019]. In addition, a pyridoxal reductase from Arabidopsis has been purified that catalyzes the NADPH-dependent reduction of pyridoxal to pyridoxine [PMID 21533842]. Hence, it appears that plants, with the vitamin B6 salvage pathway, maintain pools of the various vitamers and possess the ability to generate and recycle non-phosphorylated and phosphorylated forms which upon demand generate the active vitamin B6 pyridoxal 5'-phosphate.
